Fatty acid beta-oxidation in Pseudolabrys taiwanensis

Class: Lipid metabolism. Proteins placed by automatic annotation (unreviewed entries).

Member: 3-hydroxyacyl-CoA dehydrogenase (EC 1.1.1.35). Genes: DW352_13225 (A0A345ZWT7), DW352_14730 (A0A345ZXL8)
  a (3S)-3-hydroxyacyl-CoA + NAD(+) = a 3-oxoacyl-CoA + NADH + H(+) [RHEA:22432]
